EMBL GEMs Rhodococcus corynebacterioides NBRC 14404: Nucleotide Metabolism
Organism: Rhodococcus corynebacterioides NBRC 14404
3 reactions and 3 genes.
The model file names no subsystems; reactions are grouped by the subsystem or pathway that their identifiers have in BiGG, VMH, KEGG or MetaCyc, so a group may be only a fragment of its pathway.

reaction | equation | compartment | EC | gene rule | PMID
Adenylate kinase (Inorganic triphosphate) | AMP + Inorganic triphosphate <=> ADP + Diphosphate | cytosol | 2.7.4.3 | RC2_RS06305 | -
CTP synthase  NH3 | ATP + Ammonium + UTP => ADP + CTP + 2 H+ + Phosphate | cytosol | 6.3.4.2 | pyrG | -
5-Methylcytosine aminohydrolase | H+ + H2O + 5-Methylcytosine <=> Ammonium + Thymine | cytosol | 3.5.4.1 | WP_068150255.1 | -